Type III secretion system in Basfia succiniciproducens JF4016

Genome GCF_011455875.1 (Gammaproteobacteria); 1 of 37 orthologous groups present.

- MltE, Lytic murein transglycosylase or regulatory protein (may contain LysM/invasin domain), includes type III secretion system proteins IagB/IpgF/YsaH (COG0741): A4G13_RS05290 (WP_090656616.1, 702 aa), A4G13_RS10070 (WP_041639491.1, 357 aa)
Not found in this genome: FlgN (COG3418), LcrH (COG6021), LcrQ (COG6030), SctA (COG6009), SctB (COG6010), SctD (COG6011), SctE (COG5613), SctF (COG6012), SctG (COG3126), SctI (COG6013), SctJ (COG4669), SctK (COG6014), SctL (COG1317), SctN (COG1157), SctO (COG6015), SctP (COG6016), SctQ (COG1886), SctR (COG4790), SctS (COG4794), SctT (COG4791), SctU (COG4792), SctV (COG4789), SctW (COG6017), SycN (COG6023), TyeA (COG6024), YlqH (COG2257), YopE (COG6025), YopH (COG5599), YopM (COG4886), YopP (COG6026), YopR (COG6028), YopT (COG6029), YscB (COG6020), YscE (COG6019), YscG (COG6018), YscX (COG6022)
